RNA processing > RNA 3'-end processing > mRNA polyadenylation > Cleavage Factor I (CF-Im) complex > component CPFS5/CFIm25
Zea mays, MapMan bin assignment (PLAZA 5.0)

Identifier: 16.3.1.4.1
Parent bin: RNA processing > RNA 3'-end processing > mRNA polyadenylation > Cleavage Factor I (CF-Im) complex

Genes assigned to this bin (3):
- LOC100273812 (uncharacterized LOC100273812)
- LOC100280946 (cleavage and polyadenylation specificity factor 5)
- LOC100282369 (uncharacterized LOC100282369)
